Organism: Bacteroides faecium. Proteins placed by automatic annotation (unreviewed entries).

Member: thymidylate synthase (EC 2.1.1.45). Genes: thyA (BacF7301_25260, A0A6H0KVP7)
  dUMP + (6R)-5,10-methylene-5,6,7,8-tetrahydrofolate = 7,8-dihydrofolate + dTMP [RHEA:12104]

Pathway: dTTP biosynthesis (pyrimidine metabolism) in Bacteroides faecium.
